Lanosterol biosynthesis in Glareola pratincola

Class: Terpene metabolism. Proteins placed by automatic annotation (unreviewed entries).

Sub-pathway: lanosterol from farnesyl diphosphate
Step 2 of 3: squalene monooxygenase (EC 1.14.14.17). Genes: Sqle (GLAPRA_R13730, A0A7L4M7J9)
  squalene + reduced [NADPH--hemoprotein reductase] + O2 = (S)-2,3-epoxysqualene + oxidized [NADPH--hemoprotein reductase] + H2O + H(+) [RHEA:25282]
